Target: A0A8I6A4Y0
Organism: Rattus norvegicus (translated from human by orthology)
Identifier: A0A8I6A4Y0

Regulation collected from pathway and interaction resources:
- A0A0G2JSI8 regulates transcription of A0A8I6A4Y0 [HTRIdb; PMID 20610535]